Thiamine biosynthesis in Thermosipho africanus TCF52B

Genome GCF_000021285.1 (Thermotogota); 6 of 11 orthologous groups present.

- ThiC, 4-amino-2-methyl-5-hydroxymethylpyrimidine (HMP) synthase ThiC (COG0422; EC 4.1.99.17): THA_RS09055 (WP_012580424.1, 425 aa)
- ThiD, Hydroxymethylpyrimidine/phosphomethylpyrimidine kinase (COG0351; EC 2.7.1.49;EC 2.7.4.7): THA_RS09065 (WP_012580426.1, 402 aa)
- ThiI, Adenylyl- and sulfurtransferase ThiI (COG0301; EC 2.8.1.4): THA_RS01840 (WP_012579525.1, 389 aa)
- ThiH, 2-iminoacetate synthase ThiH (COG1060; EC 4.1.99.19): THA_RS09090 (WP_012580430.1, 471 aa)
- ThiN, Thiamine pyrophosphokinase (COG1564; EC 2.7.6.2): THA_RS01260 (WP_004103812.1, 205 aa)
- ThiR, Thiamin biosynthesis enzyme, contains thiamin monophosphate synthase domain (COG1992): THA_RS09065 (WP_012580426.1, 402 aa)
Not found in this genome: ThiS (COG2104), ThiE (COG0352), ThiG (COG2022), ThiL (COG0611), ThiM (COG2145)
